Clusters of the STRING functional association network
Organism: Arabidopsis thaliana
Each line gives the genes, then the name.

AT1G19710, Q6NQ93_ARATH, AT1G61240.1, OFUT29, T8M16_80, AT4G09630.1 -> Mixed, incl. Glycosyl-transferase family 4, and Protein of unknown function (DUF616)
GT11, OFUT14, F7P1.2, OFUT5, AT1G11940, RRT2, OFUT36, AT5G11730, OFUT23, GATL2 -> Mixed, incl. Protein O-linked fucosylation, and N-glycan fucosylation
GT11, OFUT14, OFUT5, OFUT36, OFUT23 -> Protein O-linked fucosylation, and Pollen-pistil interaction
INVC, JAL34, REM20, Q8VY59_ARATH, FLZ5, CSLE1, T12H1.13-2, RPP2C, CYP705A19, Q9LTQ5_ARATH, SPL2, F9D16.150 -> Mostly uncharacterized, incl. Negative regulation of auxin metabolic process, and Ribosomal protein P2
OFUT15, MSI17.4, BAG1-2, SIAR1, AT3G18180, WDL4 -> Mixed, incl. Amino acid import, and BAG family molecular chaperone regulator 5/6/7/8
REM20, FLZ5, RPP2C, CYP705A19, F9D16.150 -> Mixed, incl. Ribosomal protein P2, and Response to mannose
AXY4, RWA2, RWA1, TBL2, PMR6, TBL28, DMR6, RWA4, Q9LJA2_ARATH, AXY4L, PMR5, TBL30, F11F19.19 -> Cas1p 10 TM acyl transferase domain, and Trichome birefringence-like family
AXY4, RWA2, TBL2, RWA4, AXY4L -> Cas1p 10 TM acyl transferase domain, and Trichome birefringence-like family
AT3G59330, GUX5, TBL7, UXT1, CSTR4_ARATH, GT12, AT4G32290, UTR1, UTR2, F18G18.140, GFT1, UXT2, F12K11.18, UXT3, UUAT1, UTR4, F2I11.120, Q9LV23_ARATH, F17I23.270, UTR3, GONST3, GONST5, F8B4.90 -> Nucleotide-sugar transmembrane transport, and Solute carrier family 35
GUX5, UXT1, GT12, AT4G32290, UTR1, UTR2, F18G18.140, GFT1, UXT2, UXT3, UUAT1, Q9LV23_ARATH, F17I23.270, UTR3, F8B4.90 -> Nucleotide-sugar transmembrane transport, and Glycosyltransferase 61
GT12, AT4G32290, F18G18.140, UTR3, F8B4.90 -> UAA transporter family, and Glycosyltransferase BC10-like
UXT1, UTR1, UTR2, GFT1, UXT2 -> UDP-xylose transmembrane transport, and SLC35B1-4/HUT1
GALT2, FEI1, RAY1, P4H13, AT4G27480, F18F4.6-2, P4H5, HPAT2, HPGT3, AT3G57630, B3GALT7, AT2G02060, AT1G75420, GT14, GALT4, AGP1, GALT5, GLCAT14C, XEG113, F28B23.14, SERGT1, HPAT1, HPGT2, HPTG1, GALT3, F13K9.4, AT1G71070, RRA2, RRA1, AT1G73740, EMB175, UGT76C1, UGT76C2, GLCAT14A, HPAT3, F1N21.15-2, GLCAT14B, AT3G24040, RRA3, GALT6, MANP, T14D3.170, GALT31A, GALT29A, FUT4, UNE7, GT19, FUT6, FUT7, UGT80B1, AT4G03340 -> Mixed, incl. Galactosyltransferase, and Beta-glucuronosyltransferase GlcAT14A/B/C
GALT2, FEI1, RAY1, P4H13, P4H5, HPAT2, HPGT3, B3GALT7, GT14, GALT4, AGP1, GALT5, GLCAT14C, XEG113, F28B23.14, SERGT1, HPAT1, HPGT2, HPTG1, GALT3, RRA2, RRA1, GLCAT14A, HPAT3, GLCAT14B, RRA3, GALT6, MANP, T14D3.170, GALT31A, GALT29A, FUT4, GT19, FUT6, FUT7 -> Mixed, incl. Galactosyltransferase, and Other types of O-glycan biosynthesis
GALT2, FEI1, RAY1, P4H13, P4H5, HPAT2, HPGT3, B3GALT7, GT14, GALT4, GALT5, GLCAT14C, XEG113, SERGT1, HPAT1, HPGT2, HPTG1, RRA2, RRA1, GLCAT14A, HPAT3, GLCAT14B, RRA3, GALT6, GALT31A, GALT29A, FUT4, FUT6, FUT7 -> Mixed, incl. Galactosyltransferase, and Other types of O-glycan biosynthesis
GALT2, FEI1, RAY1, HPGT3, B3GALT7, GT14, GALT5, GLCAT14C, HPGT2, GLCAT14A, GLCAT14B, GALT6, GALT31A, GALT29A, FUT4, FUT6 -> Galactosyltransferase, and Beta-glucuronosyltransferase GlcAT14A/B/C
GALT2, RAY1, B3GALT7, GT14, GLCAT14C, GLCAT14A, GALT31A, GALT29A, FUT4, FUT6 -> Mixed, incl. Galactosyltransferase, and Xyloglucan fucosyltransferase
GALT2, RAY1, GALT31A, GALT29A, FUT6 -> Mixed, incl. Sialylation, and Galectin, carbohydrate recognition domain
HPAT2, XEG113, HPAT1, RRA2, RRA1, HPAT3, RRA3 -> Other types of O-glycan biosynthesis
AT4G27480, F18F4.6-2, AT3G57630, AT2G02060, AT1G75420, F13K9.4, AT1G71070, AT1G73740, EMB175, UGT76C1, UGT76C2, F1N21.15-2, AT3G24040, UNE7, UGT80B1, AT4G03340 -> Mixed, incl. Beta-glucuronosyltransferase GlcAT14A/B/C, and Cytokinin 9-beta-glucosyltransferase activity
F18F4.6-2, AT3G57630, AT2G02060, AT1G75420, AT1G73740, EMB175, UGT76C1, UGT76C2, UGT80B1, AT4G03340 -> Mixed, incl. Cytokinin 9-beta-glucosyltransferase activity, and Glycosyltransferase family 28 N-terminal domain
F18F4.6-2, AT3G57630, AT2G02060, AT1G75420, AT1G73740 -> Mixed, incl. Glycosyltransferase family 28 N-terminal domain, and Glycosyl-transferase family 4
AT4G27480, F13K9.4, F1N21.15-2, AT3G24040, UNE7 -> Glucuronoxylan 4-O-methyltransferase activity, and Beta-glucuronosyltransferase GlcAT14A/B/C
GT13, AT3G21310.1, GT17, FUT10, GT6 -> Mixed, incl. Glycosyltransferase 34, and Xyloglucan fucosyltransferase
T14N5.13, T9A21.130, SAUR37, FLA5, PBL12, AGP16, ARF3-2, AGP30, F2K13.70, AGP24, FLA19, Dl4710W, FLA17, AT5G46220.1, AGP25, AGP40, FLA12, AGP7, FLA16, AGP23, APM1, FLA18, AGP26, AGP9, DTX17, FLA13, TIP2-3, GDPDL6, FLA20, ERF114, AGP22, FLA21, FLA1, K8K14.17, AGP18, FLA15, AGP11, ARF13, CHX12, AGP31, AGP12, FLA14, AGP14, AGP6, AGP15, FLA10, AGP10, AGP19, AGP2, F11C1_180, COBL1, AGP13, FLA2, F6G3.10, FLA3, AGP4, AGP3, FLA9 -> Proteoglycan, and N-1-naphthylphthalamic acid binding
T9A21.130, FLA5, PBL12, AGP16, AGP30, F2K13.70, AGP24, FLA19, FLA17, AT5G46220.1, AGP25, AGP40, FLA12, AGP7, FLA16, AGP23, APM1, FLA18, AGP26, AGP9, DTX17, FLA13, GDPDL6, FLA20, ERF114, FLA21, FLA1, AGP18, FLA15, AGP11, AGP31, AGP12, FLA14, AGP14, AGP6, AGP15, FLA10, AGP10, AGP19, AGP2, COBL1, FLA2, F6G3.10, FLA3, AGP4, AGP3, FLA9 -> Proteoglycan, and N-1-naphthylphthalamic acid binding
F10D13.17, T7D17.4, CKL13, Dl4720W, Q8GUP2_ARATH, PMRT15, MUG13.2, MNJ8.10, MPSR1, MMI9.12, F27C12.9, F21C20.180, F17A8.100, ARF11 -> Mixed, incl. RIO-like kinase, and Cytoplasm protein quality control
T9A21.130, FLA5, PBL12, AGP16, AGP30, F2K13.70, AGP24, FLA19, AGP25, AGP40, FLA12, AGP7, FLA16, AGP23, FLA18, AGP26, AGP9, FLA13, GDPDL6, FLA20, ERF114, FLA21, FLA1, AGP18, FLA15, AGP11, AGP31, AGP12, FLA14, AGP14, AGP6, AGP15, FLA10, AGP10, AGP19, AGP2, FLA2, F6G3.10, FLA3, AGP4, AGP3, FLA9 -> Proteoglycan
FLA5, AGP16, AGP30, F2K13.70, AGP24, FLA19, AGP25, AGP40, AGP7, FLA16, AGP23, FLA18, AGP26, AGP9, FLA13, GDPDL6, FLA20, FLA21, FLA1, AGP18, FLA15, AGP11, AGP31, AGP12, FLA14, AGP14, AGP6, AGP15, FLA10, AGP19, AGP2, FLA2, FLA3, AGP4, AGP3, FLA9 -> Proteoglycan
AGP16, AGP30, AGP24, AGP25, AGP40, AGP7, FLA16, AGP23, AGP26, AGP9, FLA1, AGP18, AGP31, AGP12, AGP14, AGP6, AGP15, FLA10, AGP19, AGP2, AGP4, AGP3 -> Proteoglycan
AGP16, AGP30, AGP25, AGP7, FLA16, AGP26, AGP9, FLA1, AGP18, AGP31, AGP14, FLA10, AGP19, AGP2, AGP4, AGP3 -> Proteoglycan
AGP30, AGP18, FLA10, AGP19, AGP4 -> Mixed, incl. Lysine-rich arabinogalactan protein AGP9/17/18, and Synergid death
AGP16, AGP25, AGP7, AGP14, AGP2 -> Classical arabinogalactan protein, and Classical arabinogalactan protein 25/26
T7D17.4, Dl4720W, MNJ8.10, F27C12.9, F21C20.180, F17A8.100 -> Mixed, incl. RIO-like kinase, and Gfo/Idh/MocA-like oxidoreductase, C-terminal
AGP24, AGP40, AGP23, AGP12, AGP6, AGP15 -> Mixed, incl. Arabinogalactan protein 23/40, and Arabinogalactan protein 3/12/13/14/21
FLA5, F2K13.70, FLA19, FLA18, FLA13, FLA20, FLA21, FLA15, FLA14, FLA2, FLA9 -> FAS1 domain
FLA19, FLA20, FLA21, FLA15, FLA2 -> Four repeated domains in the Fasciclin I family of proteins, present in many other contexts.
FLA17, AT5G46220.1, APM1, DTX17, COBL1 -> Mixed, incl. N-1-naphthylphthalamic acid binding, and N-acylsphingosine amidohydrolase activity
T14N5.13, SAUR37, ARF3-2, Dl4710W, TIP2-3, AGP22, K8K14.17, ARF13, CHX12, F11C1_180, AGP13 -> Mostly uncharacterized, incl. Methylammonium transmembrane transport, and Arabinogalactan peptide
T14N5.13, TIP2-3, AGP22, K8K14.17, AGP13 -> Mixed, incl. Methylammonium transmembrane transport, and Arabinogalactan peptide
